L-valine biosynthesis in Arenimonas composti TR7-09 = DSM 18010

Class: Amino-acid biosynthesis. Proteins placed by automatic annotation (unreviewed entries).

Sub-pathway: L-valine from pyruvate
Step 4 of 4: branched-chain-amino-acid transaminase (EC 2.6.1.42). Genes: ilvE (P873_11135, A0A091BY95)
  L-leucine + 2-oxoglutarate = 4-methyl-2-oxopentanoate + L-glutamate [RHEA:18321]
  L-isoleucine + 2-oxoglutarate = (S)-3-methyl-2-oxopentanoate + L-glutamate [RHEA:24801]
  L-valine + 2-oxoglutarate = 3-methyl-2-oxobutanoate + L-glutamate [RHEA:24813]
